Organism: Flavobacterium columnare ATCC 49512. Proteins placed by automatic annotation (unreviewed entries).

Sub-pathway: AMP from ADP
Step 1 of 1: adenylate kinase (EC 2.7.4.3). Genes: adk (FCOL_11295, G8X777)
  AMP + ATP = 2 ADP [RHEA:12973]

Sub-pathway: AMP from adenine
Step 1 of 1: adenine phosphoribosyltransferase (EC 2.4.2.7). Genes: apt (FCOL_00930, G8X898)
  AMP + diphosphate = 5-phospho-alpha-D-ribose 1-diphosphate + adenine [RHEA:16609]

Pathway: AMP biosynthesis via salvage pathway (purine metabolism) in Flavobacterium columnare ATCC 49512.
